Exchange and demand reactions in Phaeospirillum molischianum DSM 120
Subsystem of EMBL GEMs Phaeospirillum molischianum DSM 120, a genome-scale metabolic model of Phaeospirillum molischianum DSM 120. It holds 131 reactions.

Boundary reactions, extracellular space, both ways: D-Glucose; H2O; H+; 2-Phosphoglycolate; L-Leucine; 3-Oxoadipate; 4-Hydroxybenzoate; Chloride; L-alanine-D-glutamate-meso-2,6-diaminoheptanedioate-D-alanine; 4-Aminobutanoate; Acetoacetate; Acetaldehyde; Acetate; Choline; Phosphate; Ammonium; Adenine; L-Malate; L-Cysteine; D-Alanine; Allantoin; Maltose; N-Acetyl-D-glucosamine(anhydrous)N-Acetylmuramic acid; Fe3+; L-Lysine; Ornithine; L-Aspartate; Arsenite; Arsenate; Potassium; L-Proline; Methanol; Butyrate (n-C4:0); Benzoate; Calcium; Magnesium; Mn2+; Co2+; Zinc; Succinate; Formate; Oxalate; CO2; Cu2+; O2; L-Glutamate; Cytidine; Diacetyl; Decanoate (n-C10:0); Deoxycytidine; Dodecanoate (n-C12:0); D-Galacturonate; Hexadecanoate (n-C16:0); Hexadecenoate (n-C16:1); Octadecanoate (n-C18:0); Octadecenoate (n-C18:1); Tetradecanoate (n-C14:0); Ethanolamine; Ethanol; H2; Fe2+; Enterochelin; D-Fructose; Fumarate; Sn-Glycero-3-phosphoethanolamine; D-Galactose; D-Glucuronate; Glycerol 3-phosphate; Glycine betaine; Glycerol; 4-Amino-4-deoxy-L-arabinose modified core oligosaccharide lipid A (G. metallireducens, variant 1); Guanine; Hydrogen sulfide; Protoheme; 4-Hydroxyphenylacetate; Hypoxanthine; Hexanoate (n-C6:0); Taurine; Isobutyrate; Indole 3 acetaldehyde; L-Isoleucine; KDO(2)-lipid IV(A); Lactose; KDO(2)-lipid (A); D-Malate; D-Mannose 1-phosphate; Two linked disacharide pentapeptide murein units (uncrosslinked, middle of chain); Two disacharide linked murein units, pentapeptide crosslinked tetrapeptide (A2pm->D-ala) (middle of chain); Three disacharide linked murein units (pentapeptide crosslinked tetrapeptide (A2pm->D-ala) tetrapeptide corsslinked tetrapeptide (A2pm->D-ala)) (middle of chain); Two disacharide linked murein units, tetrapeptide corsslinked tetrapeptide (A2pm->D-ala) (middle of chain); Three disacharide linked murein units (tetrapeptide crosslinked tetrapeptide (A2pm->D-ala) & tetrapeptide corsslinked tetrapeptide (A2pm->D-ala)) (middle of chain); Two linked disacharide pentapeptide and tetrapeptide murein units (uncrosslinked, middle of chain); Two linked disacharide tetrapeptide murein units (uncrosslinked, middle of chain); Two linked disacharide tetrapeptide and tripeptide murein units (uncrosslinked, middle of chain); Two linked disacharide pentapeptide and tripeptide murein units (uncrosslinked, middle of chain); L-Methionine; Molybdate; Nitrous oxide; Nitrite; Nitrate; Uridine; Oxaloacetate; Undecaprenyl diphosphate galactose-rhamnose-mannose-abequose-acetyl; Octanoate (n-C8:0); Orotate; Phenylacetic acid; Phthiocerol dimycocerosate A (Mtb); Propionate (n-C3:0); Phenylpropanoate; Putrescine; Pyruvate; Quinate; Sulfate; L-Valine; Spermidine; Salmochelin-S4; Sulfite; Sulfur; D-tartrate; Thymidine; Toluene; Trehalose; Thiosulfate; Tetradecenoate (n-C14:1).

Boundary reactions, cytosol, leaves the system: 2-Octaprenyl-6-hydroxyphenol; P-Cresol; 4-Hydroxy-benzyl alcohol; 5'-deoxyribose; Lipoate (protein bound); Molybdate; Siroheme.